Glutathione metabolism in unclassified Clostridiales 2 (metagenomic species pangenome msp_1135)
Subsystem of Gut microbiome atlas model msp_1135, a genome-scale metabolic model of unclassified Clostridiales 2 (metagenomic species pangenome msp_1135). It holds 3 reactions.
The model file names no subsystems; reactions are grouped by the subsystem or pathway that their identifiers have in BiGG, VMH, KEGG or MetaCyc, so a group may be only a fragment of its pathway.

1. glutathione hydralase (periplasmic), EC 2.3.2.2, 3.4.11.4
   H2O + GSH ⇌ L-Glutamate + Cys-Gly  (cytosol)

2. membrane alanyl aminopeptidase, EC 3.4.11.2, 3.4.11.1, 3.4.11.23, 3.4.13.3
   H2O + Cys-Gly ⇌ Glycine + L-Cysteine  (cytosol)

3. S-adenosylmethioninamine:cadaverine 3-aminopropyltransferase, EC 2.5.1.16
   S-Adenosylmethioninamine + Cadaverine → H+ + 5-Methylthioadenosine + Aminopropylcadaverine  (cytosol)